Protein glycosylation in Cellulomonas gilvus ATCC 13127

Class: Protein modification. Proteins placed by automatic annotation (unreviewed entries).

Other members. Genes: Celgi_0573 (F8A6N3)
